Organism: Paenibacillus selenitireducens. Proteins placed by automatic annotation (unreviewed entries).

Sub-pathway: glycerone phosphate from L-rhamnose
Step 3 of 3: rhamnulose-1-phosphate aldolase (EC 4.1.2.19). Genes: rhaD (BVG16_07460, A0A1T2XL90)
  L-rhamnulose 1-phosphate = (S)-lactaldehyde + dihydroxyacetone phosphate [RHEA:19689]

Pathway: L-rhamnose degradation (carbohydrate degradation) in Paenibacillus selenitireducens.
